Dimethylallyl diphosphate biosynthesis in Renibacterium salmoninarum ATCC 33209

Class: Isoprenoid biosynthesis. Proteins placed by automatic annotation (unreviewed entries).

Sub-pathway: dimethylallyl diphosphate from (2E)-4-hydroxy-3-methylbutenyl diphosphate
Step 1 of 1: 4-hydroxy-3-methylbut-2-enyl diphosphate reductase (EC 1.17.7.4). Genes: ispH (RSal33209_1156, A9WPD7)
  isopentenyl diphosphate + 2 oxidized [2Fe-2S]-[ferredoxin] + H2O = (2E)-4-hydroxy-3-methylbut-2-enyl diphosphate + 2 reduced [2Fe-2S]-[ferredoxin] + 2 H(+) [RHEA:24488]
  dimethylallyl diphosphate + 2 oxidized [2Fe-2S]-[ferredoxin] + H2O = (2E)-4-hydroxy-3-methylbut-2-enyl diphosphate + 2 reduced [2Fe-2S]-[ferredoxin] + 2 H(+) [RHEA:24825]
